AGORA2 Capnocytophaga leadbetteri DSM 22902, a genome-scale metabolic model of Capnocytophaga leadbetteri DSM 22902: subsystems with one or two reactions

1. 4-Nitrophenyl phosphate phosphohydrolase, EC 3.1.3.1, 3.1.3.2, 3.1.3.41
   4-nitrophenyl phosphate(2-) + H2O => H+ + phosphate + 4-Hydroxynitrobenzene, p-Nitrophenol  (cytosol)
   Genes: C8P65_RS04610
Subsystem: Aminobenzoate degradation

1. arabinose-5-phosphate isomerase, EC 5.3.1.13
   D-ribulose 5-phosphate(2-) <=> D-Arabinose 5-phosphate  (cytosol)
   Genes: C8P65_RS07235
Subsystem: Pentose and glucuronate interconversions

1. acyl-CoA dehydrogenase (butanoyl-CoA), EC 1.3.8.1
   crotonoyl-CoA(4-) + H+ + NADH <=> Butanoyl-CoA + NAD+  (cytosol)
   Genes: C8P65_RS00525
2. acyl-CoA dehydrogenase (hexanoyl-CoA), EC 1.3.8.1
   H+ + trans-Hex-2-enoyl-CoA + NADH <=> Hexanoyl-CoA (n-C6:0CoA) + NAD+  (cytosol)
   Genes: C8P65_RS00525
Subsystem: Butanoate metabolism

1. Acetyl Coenzyme A Acp Transacylase, EC 2.3.1.38
   acyl carrier protein + Acetyl-CoA <=> Acetyl-ACP + CoA  (cytosol)
   Genes: (C8P65_RS10775 or C8P65_RS04680) and (fabF [C8P65_RS01755] or C8P65_RS01740 or C8P65_RS00705 or C8P65_RS00885)
2. Malonyl Coenzyme A-Acp Transacylase, EC 2.3.1.85
   acyl carrier protein + Malonyl-CoA <=> CoA + Malonyl-[acyl-carrier protein]  (cytosol)
   Genes: fabD [C8P65_RS10605]
Subsystem: Fatty acid oxidation

1. Adenine Phosphoribosyltransferase, EC 2.4.2.7, 2.4.2.8
   Adenine + 5-Phospho-alpha-D-ribose 1-diphosphate => AMP + Diphosphate  (cytosol)
   Genes: C8P65_RS10830
2. uracil phosphoribosyltransferase, EC 2.4.2.9
   5-Phospho-alpha-D-ribose 1-diphosphate + uracil => Diphosphate + UMP  (cytosol)
   Genes: pyrR [C8P65_RS01135] and pyrR [C8P65_RS01135]
Subsystem: Nucleotide salvage pathway

1. Aspartate 1-Decarboxylase, EC 4.1.1.11, 4.1.1.15
   L-aspartate + H+ => beta-alanine + CO2  (cytosol)
   Genes: panD [C8P65_RS11070]
Subsystem: Beta-alanine metabolism

1. Formate Dehydrogenase, EC 1.2.1.2
   Formate + NAD+ => CO2 + NADH  (cytosol)
   Genes: C8P65_RS10000
Subsystem: Glyoxylate and dicarboxylate metabolism

1. Glucose-1-Phosphate Thymidylyltransferase, EC 2.7.7.24
   dTTP + D-Glucose 1-phosphate + H+ => dTDP-glucose(2-) + Diphosphate  (cytosol)
   Genes: rfbA [C8P65_RS03065]
2. DTDPglucose 4, 6-Dehydratase, EC 4.2.1.46
   dTDP-glucose(2-) => dTDP-4-dehydro-6-deoxy-alpha-D-glucose(2-) + H2O  (cytosol)
   Genes: rfbB [C8P65_RS02685]
Subsystem: Nucleotide sugar metabolism

1. L-Glutamate 5-Semialdehyde Dehydratase (Spontaneous)
   L-Glutamate 5-semialdehyde => 1-Pyrroline-5-carboxylate + H2O + H+  (cytosol)
Subsystem: Urea cycle

1. glutamyl-tRNA reductase, EC 1.2.1.70
   L-Glutamyl-tRNA(Glu) + H+ + NADPH => L-Glutamate 1-semialdehyde + NADP+ + tRNA (Glu)  (cytosol)
   Genes: hemA [C8P65_RS02375]
2. Glutamyl-tRNA synthetase, EC 6.1.1.17
   ATP + L-glutamate + tRNA (Glu) => AMP + L-Glutamyl-tRNA(Glu) + Diphosphate  (cytosol)
   Genes: gltX [C8P65_RS11165]
Subsystem: tRNA Charging

1. Carboxylic Acid Dissociation, EC 4.2.1.1
   CO2 + H2O <=> H+ + Bicarbonate  (cytosol)
   Genes: C8P65_RS00920
Subsystem: Miscellaneous

1. Histidase, EC 4.3.1.3
   L-histidine => Ammonium + Urocanate  (cytosol)
   Genes: C8P65_RS09820
Subsystem: Histidine metabolism

1. isochorismatase, EC 3.3.2.1
   H2O + Isochorismate => 2,3-Dihydro-2,3-dihydroxybenzoate + Pyruvate  (cytosol)
   Genes: C8P65_RS01825
Subsystem: Biosynthesis of siderophore group nonribosomal peptides

1. Nitrous-oxide:(acceptor) oxidoreductase (NO-forming), periplasmatic
   Menaquinol 8 [cytosol] + 2 Nitric oxide [periplasm] <=> H2O [periplasm] + Menaquinone 8 [cytosol] + Nitrous oxide [periplasm]
2. Reduced azurin oxygen oxidoreductase
   H2O + Nitric oxide + Oxidized azurin <=> 2 H+ + Nitrite + Reduced azurin  (cytosol)
   Genes: nirK [C8P65_RS10035]
Subsystem: Nitrogen metabolism

1. Inorganic Diphosphatase, EC 3.6.1.1
   H2O + Diphosphate => H+ + 2 phosphate  (cytosol)
   Genes: C8P65_RS08240
Subsystem: Oxidative phosphorylation

1. Superoxide Dismutase, EC 1.15.1.1
   2 H+ + 2 superoxide => Hydrogen peroxide + O2  (cytosol)
   Genes: C8P65_RS01865 or C8P65_RS00745
2. hydrogen peroxide reductase (thioredoxin), EC 1.11.1.7
   Hydrogen peroxide + Reduced thioredoxin => 2 H2O + Oxidized thioredoxin  (cytosol)
   Genes: C8P65_RS05180 or trxA [C8P65_RS02410] or C8P65_RS08585
Subsystem: ROS detoxification

1. Tyrosine Transaminase, EC 2.6.1.1, 2.6.1.5, 2.6.1.57, 2.6.1.9
   2-Oxoglutarate + L-tyrosine <=> 3-(4-hydroxyphenyl)pyruvate + L-glutamate  (cytosol)
   Genes: C8P65_RS02910 or C8P65_RS10395
Subsystem: Tyrosine metabolism

1. Isocitrate:NADP+ Oxidoreductase (Decarboxylating) Ec:1.1.1.42
   Isocitrate + NADP+ <=> oxalatosuccinate(3-) + H+ + NADPH  (cytosol)
   Genes: C8P65_RS07715
2. Oxalosuccinate:NADP+ Oxidoreductase (Decarboxylating) Ec:1.1.1.42
   oxalatosuccinate(3-) + H+ => 2-Oxoglutarate + CO2  (cytosol)
   Genes: C8P65_RS07715
Subsystem: Unassigned